Organism: Momordica charantia. Proteins placed by automatic annotation (unreviewed entries).

Sub-pathway: L-glutamate 5-semialdehyde from L-glutamate
Step 2 of 2: glutamate-5-semialdehyde dehydrogenase (EC 1.2.1.41); glutamate 5-kinase (EC 2.7.2.11). Genes: LOC111006663 (A0A6J1BY65), LOC111015124 (A0A6J1CX79)
  L-glutamate 5-semialdehyde + phosphate + NADP(+) = L-glutamyl 5-phosphate + NADPH + H(+) [RHEA:19541]
  L-glutamate + ATP = L-glutamyl 5-phosphate + ADP [RHEA:14877]

Sub-pathway: L-glutamate 5-semialdehyde from L-ornithine
Step 1 of 1: ornithine aminotransferase (EC 2.6.1.13). Genes: LOC111010790 (A0A6J1CEM4)
  a 2-oxocarboxylate + L-ornithine = L-glutamate 5-semialdehyde + an L-alpha-amino acid [RHEA:13877]

Sub-pathway: L-proline from L-glutamate 5-semialdehyde
Step 1 of 1: pyrroline-5-carboxylate reductase (EC 1.5.1.2). Genes: LOC111021333 (A0A6J1DIW6)
  L-proline + NADP(+) = (S)-1-pyrroline-5-carboxylate + NADPH + 2 H(+) [RHEA:14109]
  L-proline + NAD(+) = (S)-1-pyrroline-5-carboxylate + NADH + 2 H(+) [RHEA:14105]

Pathway: L-proline biosynthesis (amino-acid biosynthesis) in Momordica charantia.
